Nucleotide metabolism > purines > ribonucleotide (RN) anabolism > adenylosuccinate synthase
Elaeis guineensis, MapMan bin assignment (PLAZA 5.0)

Identifier: 6.1.1.10
Parent bin: Nucleotide metabolism > purines > ribonucleotide (RN) anabolism

Genes assigned to this bin (2):
- p5.00_sc00354_p0005
- p5.00_sc00635_p0002
